AMP biosynthesis via de novo pathway in Duncaniella muris

Class: Purine metabolism. Proteins placed by automatic annotation (unreviewed entries).

Sub-pathway: AMP from IMP
Step 1 of 2: adenylosuccinate synthase (EC 6.3.4.4). Genes: purA (C5O23_11350, A0A2V1IKW5)
  IMP + L-aspartate + GTP = N(6)-(1,2-dicarboxyethyl)-AMP + GDP + phosphate + 2 H(+) [RHEA:15753]
Step 2 of 2: adenylosuccinate lyase (EC 4.3.2.2). Genes: C5O23_05860 (A0A2V1IRI1)
  (2S)-2-[5-amino-1-(5-phospho-beta-D-ribosyl)imidazole-4-carboxamido]succinate = 5-amino-1-(5-phospho-beta-D-ribosyl)imidazole-4-carboxamide + fumarate [RHEA:23920]
  N(6)-(1,2-dicarboxyethyl)-AMP = fumarate + AMP [RHEA:16853]
